Pathway: One carbon pool by folate - Cytobacillus oceanisediminis
KEGG pathway bon00670
Organism: Cytobacillus oceanisediminis (Prokaryotes > Bacteria > Bacilli > Cytobacillus)
The steps and any description are KEGG's general ones. This genome's genes are matched to them by orthology.
Class: Metabolism > Metabolism of cofactors and vitamins

## C1-unit interconversion, prokaryotes (module M00140, complete in this genome)
Step 1: Tetrahydrofolate <=> 5,10-Methylenetetrahydrofolate. 5,10-Methylenetetrahydrofolate + Glycine + H2O <=> Tetrahydrofolate + L-Serine (R00945, EC 2.1.2.1). Catalysed by glycine hydroxymethyltransferase: A361_25925.
Step 2: 5,10-Methylenetetrahydrofolate <=> 5,10-Methenyltetrahydrofolate. 5,10-Methylenetetrahydrofolate + NADP+ <=> 5,10-Methenyltetrahydrofolate + NADPH (R01220, EC 1.5.1.5). Catalysed by methylenetetrahydrofolate dehydrogenase (NADP+) / methenyltetrahydrofolate cyclohydrolase: A361_18370, A361_20185.
Step 3: 5,10-Methenyltetrahydrofolate <=> 10-Formyltetrahydrofolate. 5,10-Methenyltetrahydrofolate + H2O <=> 10-Formyltetrahydrofolate + H+ (R01655, EC 3.5.4.9). Catalysed by methylenetetrahydrofolate dehydrogenase (NADP+) / methenyltetrahydrofolate cyclohydrolase: A361_18370, A361_20185.
Step 4: 10-Formyltetrahydrofolate <=> Tetrahydrofolate. Tetrahydrofolate + Formate + ATP <=> ADP + Orthophosphate + 10-Formyltetrahydrofolate (R00943, EC 6.3.4.3). Catalysed by formate--tetrahydrofolate ligase: A361_18950.

## Further reactions
* L-Cystathionine => L-Cysteine. L-Cystathionine + H2O <=> L-Cysteine + Ammonia + 2-Oxobutanoate (R01001, EC 4.4.1.1). Catalysed by cystathionine gamma-lyase / homocysteine desulfhydrase: A361_02835.
* L-Methionine => S-Adenosyl-L-methionine. Orthophosphate + Diphosphate + S-Adenosyl-L-methionine <=> ATP + L-Methionine + H2O (R00177, EC 2.5.1.6). Catalysed by S-adenosylmethionine synthetase: A361_22755.
* 5-Methyltetrahydrofolate <=> Tetrahydrofolate. 5-Methyltetrahydrofolate + L-Homocysteine <=> Tetrahydrofolate + L-Methionine (R00946, EC 2.1.1.13). Catalysed by 5-methyltetrahydrofolate--homocysteine methyltransferase: A361_13090; methionine synthase / methylenetetrahydrofolate reductase (NADH): A361_13085.
* Tetrahydrofolate <=> 5,10-Methylenetetrahydrofolate. [Protein]-S8-aminomethyldihydrolipoyllysine + Tetrahydrofolate <=> Dihydrolipoylprotein + 5,10-Methylenetetrahydrofolate + Ammonia (R04125, EC 2.1.2.10). Catalysed by glycine cleavage system T protein (aminomethyltransferase): A361_20325.
* 5,10-Methylenetetrahydrofolate <=> Dihydrofolate. dUMP + 5,10-Methylenetetrahydrofolate <=> Dihydrofolate + dTMP (R02101, EC 2.1.1.45). Catalysed by thymidylate synthase: A361_18830.
* Dihydrofolate <=> Tetrahydrofolate. Tetrahydrofolate + NAD+ <=> Dihydrofolate + NADH + H+ (R00936, EC 1.5.1.3). Catalysed by dihydrofolate reductase: A361_18825.
* Dihydrofolate <=> Tetrahydrofolate. Tetrahydrofolate + NADP+ <=> Dihydrofolate + NADPH + H+ (R00939, EC 1.5.1.3). Catalysed by dihydrofolate reductase: A361_18825.
* 5,10-Methylenetetrahydrofolate => 5-Methyltetrahydrofolate. 5-Methyltetrahydrofolate + NAD+ <=> 5,10-Methylenetetrahydrofolate + NADH + H+ (R07168, EC 1.5.1.54). Catalysed by methionine synthase / methylenetetrahydrofolate reductase (NADH): A361_13085.
* 5,10-Methenyltetrahydrofolate => Folinic acid. Folinic acid <=> 5,10-Methenyltetrahydrofolate + H2O (R02300, EC 2.1.2.10). Catalysed by glycine cleavage system T protein (aminomethyltransferase): A361_20325.
* Folinic acid => 5,10-Methenyltetrahydrofolate. ATP + Folinic acid + H+ <=> ADP + Orthophosphate + 5,10-Methenyltetrahydrofolate (R02301, EC 6.3.3.2). Catalysed by 5-formyltetrahydrofolate cyclo-ligase: A361_05445, A361_20870.
* 5,10-Methenyltetrahydrofolate => Tetrahydrofolate. 5'-Phosphoribosylglycinamide + 5,10-Methenyltetrahydrofolate + H2O <=> 5'-Phosphoribosyl-N-formylglycinamide + Tetrahydrofolate (R04326, EC 2.1.2.2). Catalysed by phosphoribosylglycinamide formyltransferase 1: A361_01895.
* 10-Formyltetrahydrofolate => Tetrahydrofolate. 10-Formyltetrahydrofolate + H2O <=> Formate + Tetrahydrofolate (R00944, EC 3.5.1.10). Catalysed by formyltetrahydrofolate deformylase: A361_02210, A361_16205.
* 10-Formyltetrahydrofolate <=> Tetrahydrofolate. 10-Formyltetrahydrofolate + 5'-Phosphoribosylglycinamide <=> Tetrahydrofolate + 5'-Phosphoribosyl-N-formylglycinamide (R04325, EC 2.1.2.2). Catalysed by phosphoribosylglycinamide formyltransferase 1: A361_01895.
* 10-Formyltetrahydrofolate <=> Tetrahydrofolate. 10-Formyltetrahydrofolate + 1-(5'-Phosphoribosyl)-5-amino-4-imidazolecarboxamide <=> Tetrahydrofolate + 1-(5'-Phosphoribosyl)-5-formamido-4-imidazolecarboxamide (R04560, EC 2.1.2.3). Catalysed by phosphoribosylaminoimidazolecarboxamide formyltransferase / IMP cyclohydrolase: purH (A361_01900).
* Folate => Tetrahydrofolate. Tetrahydrofolate + 2 NAD+ <=> Folate + 2 NADH + 2 H+ (R00937, EC 1.5.1.3). Catalysed by dihydrofolate reductase: A361_18825.
* Folate => Tetrahydrofolate. Tetrahydrofolate + 2 NADP+ <=> Folate + 2 NADPH + 2 H+ (R00940, EC 1.5.1.3). Catalysed by dihydrofolate reductase: A361_18825.
* Folate <=> Dihydrofolate. Dihydrofolate + NAD+ <=> Folate + NADH + H+ (R02235, EC 1.5.1.3). Catalysed by dihydrofolate reductase: A361_18825.
* Folate <=> Dihydrofolate. Dihydrofolate + NADP+ <=> Folate + NADPH + H+ (R02236, EC 1.5.1.3). Catalysed by dihydrofolate reductase: A361_18825.

## Other genes on the map
* A361_20320: glycine dehydrogenase [K00282; EC 1.4.4.2]
* A361_20315: glycine dehydrogenase (aminomethyl-transferring) [K00283; EC 1.4.4.2]
* A361_08805: dihydrolipoyl dehydrogenase [K00382; EC 1.8.1.4]
* A361_12135: dihydrolipoamide dehydrogenase [K00382; EC 1.8.1.4]
* acoL (A361_16220): dihydrolipoyl dehydrogenase [K00382; EC 1.8.1.4]
* A361_20110: dihydrolipoyl dehydrogenase [K00382; EC 1.8.1.4]
* A361_27855: dihydrolipoyl dehydrogenase [K00382; EC 1.8.1.4]
* A361_23945: glycine cleavage system protein H [K02437]

## Modules complete in this genome
* Tetrahydrofolate biosynthesis, GTP => THF (M00126)
* C1-unit interconversion, prokaryotes (M00140)
* Glycine cleavage system (M00621)
